Photosynthesis > photophosphorylation > photosystem II > photosynthetic acclimation
Zostera marina, MapMan bin assignment (PLAZA 5.0)

Identifier: 1.1.1.5
Parent bin: Photosynthesis > photophosphorylation > photosystem II
Child terms with annotated genes: Photosynthesis > photophosphorylation > photosystem II > photosynthetic acclimation > regulatory phosphorylation (4); Photosynthesis > photophosphorylation > photosystem II > photosynthetic acclimation > regulatory acetylation (1); Photosynthesis > photophosphorylation > photosystem II > photosynthetic acclimation > non-photochemical quenching (NPQ) (8); Photosynthesis > photophosphorylation > photosystem II > photosynthetic acclimation > thylakoid grana stacking (6); Photosynthesis > photophosphorylation > photosystem II > photosynthetic acclimation > acclimation factor activities (6)

Photosynthesis > photophosphorylation > photosystem II > photosynthetic acclimation > regulatory phosphorylation (4):
Zosma01g18970, Zosma03g03790, Zosma03g30590, Zosma06g12670

Photosynthesis > photophosphorylation > photosystem II > photosynthetic acclimation > regulatory acetylation (1):
Zosma03g30550

Photosynthesis > photophosphorylation > photosystem II > photosynthetic acclimation > non-photochemical quenching (NPQ) (8):
- Zosma03g05570
- Zosma03g34840
- Zosma05g15220
- Zosma01g12120
- Zosma03g04560
- Zosma04g14840
- Zosma01g39250
- Zosma01g00490

Photosynthesis > photophosphorylation > photosystem II > photosynthetic acclimation > thylakoid grana stacking (6):
- Zosma01g03400
- Zosma01g07630
- Zosma01g08910
- Zosma03g29850
- Zosma04g20180
- Zosma05g25190

Photosynthesis > photophosphorylation > photosystem II > photosynthetic acclimation > acclimation factor activities (6):
Zosma01g11210 Zosma01g16760 Zosma01g18410 Zosma04g03910 Zosma05g27040 Zosma06g04200
